Organism: Panicum hallii
Source: MapMan bin assignment (PLAZA 5.0)

Genes assigned to this bin (1):
- Pahal.9G042300

MapMan bin: Protein homeostasis > ubiquitin-proteasome system > ubiquitin-fold protein deconjugation > ubiquitin deconjugation > OTU deubiquitinase activities > deubiquitinase (OTU5)
Identifier: 19.2.3.1.2.4
Parent bin: Protein homeostasis > ubiquitin-proteasome system > ubiquitin-fold protein deconjugation > ubiquitin deconjugation > OTU deubiquitinase activities
